Fatty acid activation in Dickeya solani IPO 2222
Subsystem of EMBL GEMs Dickeya solani IPO 2222, a genome-scale metabolic model of Dickeya solani IPO 2222. It holds 3 reactions and 2 genes.
The model file names no subsystems; reactions are grouped by the subsystem or pathway that their identifiers have in BiGG, VMH, KEGG or MetaCyc, so a group may be only a fragment of its pathway.

- ATP + Coenzyme A + Hexadecanoate (n-C16:0) -> AMP + Palmitoyl-CoA (n-C16:0CoA) + Diphosphate in the cytosol. Fatty acid  CoA ligase  hexadecanoate (EC 6.2.1.3), encoded by A4U42_RS05565 [WP_022634879_1] or A4U42_RS08895 [WP_022635488_1].
- ATP + Coenzyme A + Hexadecenoate (n-C16:1) -> AMP + Hexadecenoyl-CoA (n-C16:1CoA) + Diphosphate in the cytosol. Fatty acid  CoA ligase  hexadecenoate, encoded by A4U42_RS08895 [WP_022635488_1].
- ATP + Coenzyme A + Octadecenoate (n-C18:1) -> AMP + Octadecenoyl-CoA (n-C18:1CoA) + Diphosphate in the cytosol. Fatty acid  CoA ligase  octadecenoate, encoded by A4U42_RS08895 [WP_022635488_1].